Organism: Acetobacter orleanensis. Proteins placed by automatic annotation (unreviewed entries).

Sub-pathway: UMP from uracil
Step 1 of 1: uracil phosphoribosyltransferase (EC 2.4.2.9). Genes: upp (AOR01nite_22970, A0A4Y3TS44)
  UMP + diphosphate = 5-phospho-alpha-D-ribose 1-diphosphate + uracil [RHEA:13017]

Pathway: UMP biosynthesis via salvage pathway (pyrimidine metabolism) in Acetobacter orleanensis.
